MATN2: predicted functional interactions
Reactome functional interaction network. Organism: Homo sapiens.

MATN2 has a predicted functional interaction (classifier score) with MATN4 (0.91).